Lipoprotein biosynthesis (N-acyl transfer) in Polaromonas vacuolata

Class: Protein modification. Proteins placed by automatic annotation (unreviewed entries).

Member: apolipoprotein N-acyltransferase (EC 2.3.1.269). Genes: lnt (HC248_03125, A0A6H2HDY8)
  N-terminal S-1,2-diacyl-sn-glyceryl-L-cysteinyl-[lipoprotein] + a glycerophospholipid = N-acyl-S-1,2-diacyl-sn-glyceryl-L-cysteinyl-[lipoprotein] + a 2-acyl-sn-glycero-3-phospholipid + H(+) [RHEA:48228]
